Organism: Trichoplusia ni. Proteins placed by automatic annotation (unreviewed entries).

Sub-pathway: 5-amino-1-(5-phospho-D-ribosyl)imidazole from N(2)-formyl-N(1)-(5-phospho-D-ribosyl)glycinamide
Step 2 of 2: phosphoribosylformylglycinamidine cyclo-ligase (EC 6.3.3.1); phosphoribosylamine--glycine ligase (EC 6.3.4.13); phosphoribosylglycinamide formyltransferase 1 (EC 2.1.2.2). Genes: LOC113499068 (A0A7E5W3J8)
  2-formamido-N(1)-(5-O-phospho-beta-D-ribosyl)acetamidine + ATP = 5-amino-1-(5-phospho-beta-D-ribosyl)imidazole + ADP + phosphate + H(+) [RHEA:23032]
  5-phospho-beta-D-ribosylamine + glycine + ATP = N(1)-(5-phospho-beta-D-ribosyl)glycinamide + ADP + phosphate + H(+) [RHEA:17453]
  N(1)-(5-phospho-beta-D-ribosyl)glycinamide + (6R)-10-formyltetrahydrofolate = N(2)-formyl-N(1)-(5-phospho-beta-D-ribosyl)glycinamide + (6S)-5,6,7,8-tetrahydrofolate + H(+) [RHEA:15053]

Sub-pathway: 5-amino-1-(5-phospho-D-ribosyl)imidazole-4-carboxamide from 5-amino-1-(5-phospho-D-ribosyl)imidazole-4-carboxylate
Step 2 of 2: adenylosuccinate lyase (EC 4.3.2.2). Genes: LOC113494722 (A0A7E5VKZ8), LOC113494797 (A0A7E5VL90)
  (2S)-2-[5-amino-1-(5-phospho-beta-D-ribosyl)imidazole-4-carboxamido]succinate = 5-amino-1-(5-phospho-beta-D-ribosyl)imidazole-4-carboxamide + fumarate [RHEA:23920]
  N(6)-(1,2-dicarboxyethyl)-AMP = fumarate + AMP [RHEA:16853]

Sub-pathway: IMP from 5-formamido-1-(5-phospho-D-ribosyl)imidazole-4-carboxamide
Step 1 of 1: IMP cyclohydrolase (EC 3.5.4.10); phosphoribosylaminoimidazolecarboxamide formyltransferase (EC 2.1.2.3). Genes: LOC113500912 (A0A7E5WBW0)
  IMP + H2O = 5-formamido-1-(5-phospho-D-ribosyl)imidazole-4-carboxamide [RHEA:18445]
  (6R)-10-formyltetrahydrofolate + 5-amino-1-(5-phospho-beta-D-ribosyl)imidazole-4-carboxamide = 5-formamido-1-(5-phospho-D-ribosyl)imidazole-4-carboxamide + (6S)-5,6,7,8-tetrahydrofolate [RHEA:22192]
  10-formyldihydrofolate + 5-amino-1-(5-phospho-beta-D-ribosyl)imidazole-4-carboxamide = 5-formamido-1-(5-phospho-D-ribosyl)imidazole-4-carboxamide + 7,8-dihydrofolate [RHEA:59144]

Sub-pathway: N(1)-(5-phospho-D-ribosyl)glycinamide from 5-phospho-alpha-D-ribose 1-diphosphate
Step 1 of 2: amidophosphoribosyltransferase (EC 2.4.2.14). Genes: LOC113494579 (A0A7E5VKG0)
  5-phospho-beta-D-ribosylamine + L-glutamate + diphosphate = 5-phospho-alpha-D-ribose 1-diphosphate + L-glutamine + H2O [RHEA:14905]

Not placed at a step:
Other members. Genes: LOC113494584 (A0A7E5VKG6), LOC113499068 (A0A7E5W3K2), LOC113502690 (A0A7E5WHE2), LOC113506886 (A0A7E5WYG2)

Pathway: IMP biosynthesis via de novo pathway (purine metabolism) in Trichoplusia ni.
